A KEGG organism pathway
Organism: Egibacter rhizosphaerae (Prokaryotes > Bacteria > Actinomycetota > Egibacter)
Projected from a reference pathway through KEGG orthologs, so not all of it need apply to this organism.

Reaction sequence 1 (genes listed for only part of it)
Step 1: Pyruvate => (R)-2-Methylmalate. Reaction R07399. No gene is listed for this step.
Step 2: (R)-2-Methylmalate <=> 2-Methylmaleate. (R)-2-Methylmalate <=> 2-Methylmaleate + H2O (R03896, EC 4.2.1.35). Catalysed by 3-isopropylmalate/(R)-2-methylmalate dehydratase large subunit: leuC (ER308_05335); 3-isopropylmalate/(R)-2-methylmalate dehydratase small subunit: leuD (ER308_05330).
Step 3: 2-Methylmaleate <=> D-erythro-3-Methylmalate. 2-Methylmaleate + H2O <=> D-erythro-3-Methylmalate (R03898, EC 4.2.1.35). Catalysed by 3-isopropylmalate/(R)-2-methylmalate dehydratase large subunit: leuC; 3-isopropylmalate/(R)-2-methylmalate dehydratase small subunit: leuD.
Step 4: D-erythro-3-Methylmalate <=> 2-Oxobutanoate. 2-Oxobutanoate + CO2 + NADH + H+ <=> D-erythro-3-Methylmalate + NAD+ (R00994, EC 1.1.1.85). Catalysed by 3-isopropylmalate dehydrogenase: ER308_05260, ER308_13585.

Further reactions
  Pyruvate => (S)-2-Acetolactate. (S)-2-Acetolactate + CO2 <=> 2 Pyruvate (R00226, EC 2.2.1.6). Catalysed by acetolactate synthase I/II/III large subunit: ER308_10240, ER308_18925, ER308_15345, ER308_05405, ER308_01810, ER308_14000; acetolactate synthase I/III small subunit: ilvN (ER308_05400).
  Itaconate <=> Itaconyl-CoA. ATP + Itaconate + CoA <=> ADP + Orthophosphate + Itaconyl-CoA (R02404, EC 6.2.1.5). Catalysed by succinyl-CoA synthetase alpha subunit: sucD (ER308_14240); succinyl-CoA synthetase beta subunit: ER308_14235.
  (3S)-Citramalyl-CoA <=> Itaconyl-CoA. (3S)-Citramalyl-CoA <=> Itaconyl-CoA + H2O (R02491, EC 4.2.1.56). Catalysed by itaconyl-CoA hydratase: ER308_17470.

Name of this pathway: C5-Branched dibasic acid metabolism - Egibacter rhizosphaerae
KEGG pathway erz00660
Class: Metabolism > Carbohydrate metabolism
